Organism: Homo sapiens
Evidence: text mining, prediction, high-throughput screens or automatic expansion of pathway diagrams; not curated as such by hand

Text-mined or predicted regulation:
1. CSNK2A2 (Casein kinase II subunit alpha') acts on [this gene product] [NetworKIN; PMID 17570479]
2. AR (Androgen receptor) induces transcription of [this gene product] [ExTRI; PMID 7880441]
3. Transcription factors without a cited paper, each regulates transcription of [this gene product]: RUNX1, STAT1 [PAZAR, DoRothEA confidence D]; TP53 [IntAct, DoRothEA confidence D]
4. Phosphorylation at Ser21 by CSNK2A2 [KEA; PMID 17570479]

Target: STATH
Identifier: P02808
Protein name: Statherin